Heme biosynthesis in Candidatus Saccharimonas aalborgensis

Genome GCF_000392435.1 (Other_Bacteria); 1 of 14 orthologous groups present.

- GlnS, Glutamyl-tRNA synthetase (COG0008; EC 6.1.1.17): L336_RS04400 (WP_015642013.1, 472 aa)
  tRNA(Glu) + L-glutamate + ATP = L-glutamyl-tRNA(Glu) + AMP + diphosphate
Not found in this genome: HemA (COG0373), HemL (COG0001), HemB (COG0113), HemC (COG0181), HemD (COG1587), HemE (COG0407), HemF (COG0408), HemN (COG0635), FldA (COG0716), HemY (COG1232), HemJ (COG1981), HemH (COG0276), CysG2 (COG1648)
